Phosphatidylinositol phosphate biosynthesis in Streptomyces montanus

Class: Phospholipid metabolism. Proteins placed by automatic annotation (unreviewed entries).

Member. Genes: FE633_27115 (A0A5R9FKY1)
  1,2-di-(9Z-octadecenoyl)-sn-glycero-3-cytidine-5'-diphosphate + 1D-myo-inositol 3-phosphate = 1,2-di-(9Z-octadecenoyl)-sn-glycero-3-phospho-(1D-myo-inositol-3-phosphate) + CMP + H(+) [RHEA:61216]
  a CDP-1,2-diacyl-sn-glycerol + 1D-myo-inositol 3-phosphate = a 1,2-diacyl-sn-glycero-3-phospho-(1D-myo-inositol-3-phosphate) + CMP + H(+) [RHEA:60504]
